Organism: Eucalyptus grandis
Source: MapMan bin assignment (PLAZA 5.0)

Subgroup 1 (2):
LOC104426310, LOC104418691

Subgroup 2 (4):
- LOC104426554 (probable E3 ubiquitin-protein ligase LOG2)
- LOC104414891 (probable E3 ubiquitin-protein ligase LUL4)
- LOC104417696 (probable E3 ubiquitin-protein ligase LUL3)
- LOC104421671 (probable E3 ubiquitin-protein ligase LOG2)

Subgroup 3 (3):
LOC104444605, LOC104448672, LOC104450014

Subgroup 4 (37):
- Eucgr.B00181
- Eucgr.B03176
- Eucgr.E03147
- Eucgr.E03345
- Eucgr.K01846
- LOC104414484 (putative E3 ubiquitin-protein ligase XBAT35)
- LOC104415728 (E3 ubiquitin-protein ligase AIRP2)
- LOC104415729 (E3 ubiquitin-protein ligase AIRP2)
- LOC104416415 (E3 ubiquitin ligase rnf-5)
- LOC104416973 (E3 ubiquitin-protein ligase RGLG5)
- LOC104418098 (E3 ubiquitin-protein ligase RGLG3)
- LOC104418099 (E3 ubiquitin-protein ligase RGLG3)
- LOC104419020 (E3 ubiquitin-protein ligase AIRP2)
- LOC104419204 (E3 ubiquitin-protein ligase RGLG2)
- LOC104419394 (uncharacterized LOC104419394)
- LOC104419774 (E3 ubiquitin-protein ligase RNF185)
- LOC104422300 (E3 ubiquitin-protein ligase BRE1-like 2)
- LOC104422393 (E3 ubiquitin-protein ligase AIRP2)
- LOC104422655 (E3 ubiquitin-protein ligase RGLG2)
- LOC104424399 (E3 ubiquitin-protein ligase XBAT33)
- LOC104424902 (E3 ubiquitin-protein ligase RMA1H1)
- LOC104432742 (putative E3 ubiquitin-protein ligase XBAT31)
- LOC104433458 (E3 ubiquitin-protein ligase AIRP2)
- LOC104433475 (E3 ubiquitin-protein ligase RGLG2)
- LOC104436724 (probable E3 ubiquitin-protein ligase XBOS32)
- LOC104440652 (E3 ubiquitin-protein ligase RMA1H1)
- LOC104441016 (E3 ubiquitin-protein ligase RMA1H1)
- LOC104441026 (E3 ubiquitin-protein ligase AIRP2)
- LOC104441178 (E3 ubiquitin-protein ligase RGLG5)
- LOC104445017 (E3 ubiquitin-protein ligase BRE1-like 1)
- LOC104445287 (E3 ubiquitin-protein ligase RMA1H1)
- LOC104445979 (uncharacterized ATP-dependent helicase IRC20)
- LOC104448425 (E3 ubiquitin-protein ligase RMA3)
- LOC104448690 (E3 ubiquitin-protein ligase RGLG4)
- LOC104450994 (E3 ubiquitin-protein ligase SPL2)
- LOC104457028 (E3 ubiquitin-protein ligase SP1)
- LOC104457029 (E3 ubiquitin-protein ligase SP1)

Subgroup 5 (107):
Eucgr.B01416 Eucgr.C01302 Eucgr.C01348 Eucgr.C01353 Eucgr.C01362 Eucgr.C01400 Eucgr.C01405 Eucgr.C01410 Eucgr.C01418 Eucgr.C01428 Eucgr.C01440 Eucgr.C02205 Eucgr.C03790 Eucgr.E01704 Eucgr.G02105 Eucgr.H02426 Eucgr.H04523 Eucgr.J00783 Eucgr.L01731 Eucgr.L02308 Eucgr.L03076 LOC104414524 LOC104415171 LOC104415535 LOC104415591
LOC104415753 LOC104416305 LOC104417779 LOC104418146 LOC104418147 LOC104418323 LOC104418453 LOC104418722 LOC104419535 LOC104419563 LOC104419620 LOC104420987 LOC104421161 LOC104421531 LOC104421887 LOC104421943 LOC104422267 LOC104422480 LOC104422593 LOC104422802 LOC104423503 LOC104424344 LOC104424976 LOC104425133 LOC104425403
LOC104425563 LOC104425986 LOC104426543 LOC104426579 LOC104427974 LOC104428675 LOC104429771 LOC104432283 LOC104432338 LOC104433756 LOC104434074 LOC104435993 LOC104436584 LOC104436714 LOC104436725 LOC104436849 LOC104437080 LOC104437196 LOC104437772 LOC104438245 LOC104441678 LOC104441726 LOC104441791 LOC104442028 LOC104442029
LOC104442070 LOC104442121 LOC104442306 LOC104443492 LOC104443543 LOC104443668 LOC104443833 LOC104443863 LOC104444488 LOC104444543 LOC104446846 LOC104447879 LOC104447996 LOC104448236 LOC104448498 LOC104449102 LOC104449265 LOC104449314 LOC104449852 LOC104450442 LOC104450444 LOC104450738 LOC104451206 LOC104451711 LOC104452171
LOC104452195 LOC104452874 LOC104454015 LOC104454312 LOC104455804 LOC104456424 LOC104456656

Subgroup 6 (12):
Eucgr.B00506, Eucgr.C00071, LOC104414984, LOC104421669, LOC104422128, LOC104425155, LOC104426553, LOC104428001, LOC104432868, LOC104433635, LOC104453736, LOC104456706

Subgroup 7 (6):
Eucgr.B02613 LOC104422131 LOC104437722 LOC104443358 LOC104446060 LOC104454548

Subgroup 8 (1):
- LOC104450038 (E3 ubiquitin-protein ligase DA2L)

Subgroup 9 (3):
- LOC104445941 (MND1-interacting protein 1)
- LOC104414936 (putative E3 ubiquitin-protein ligase RF298)
- LOC104443190 (MND1-interacting protein 1)

Subgroup 10 (1):
- LOC104424931 (transmembrane E3 ubiquitin-protein ligase FLY2)

Subgroup 11 (1):
LOC104455748

MapMan bin: Protein homeostasis > ubiquitin-proteasome system > ubiquitin-fold protein conjugation > ubiquitin conjugation (ubiquitylation) > ubiquitin-ligase E3 activities > RING-domain E3 ligase activities
Identifier: 19.2.2.1.4.3
Parent bin: Protein homeostasis > ubiquitin-proteasome system > ubiquitin-fold protein conjugation > ubiquitin conjugation (ubiquitylation) > ubiquitin-ligase E3 activities
Child terms with annotated genes: Protein homeostasis > ubiquitin-proteasome system > ubiquitin-fold protein conjugation > ubiquitin conjugation (ubiquitylation) > ubiquitin-ligase E3 activities > RING-domain E3 ligase activities > RING-C2-class E3 ligase (2); Protein homeostasis > ubiquitin-proteasome system > ubiquitin-fold protein conjugation > ubiquitin conjugation (ubiquitylation) > ubiquitin-ligase E3 activities > RING-domain E3 ligase activities > E3 ubiquitin ligase (LOG2/LUL) (4); Protein homeostasis > ubiquitin-proteasome system > ubiquitin-fold protein conjugation > ubiquitin conjugation (ubiquitylation) > ubiquitin-ligase E3 activities > RING-domain E3 ligase activities > E3 ubiquitin ligase (BRG) (3); Protein homeostasis > ubiquitin-proteasome system > ubiquitin-fold protein conjugation > ubiquitin conjugation (ubiquitylation) > ubiquitin-ligase E3 activities > RING-domain E3 ligase activities > RING-HC-class E3 ligase (37); Protein homeostasis > ubiquitin-proteasome system > ubiquitin-fold protein conjugation > ubiquitin conjugation (ubiquitylation) > ubiquitin-ligase E3 activities > RING-domain E3 ligase activities > RING-H2-class ligase activities (107); Protein homeostasis > ubiquitin-proteasome system > ubiquitin-fold protein conjugation > ubiquitin conjugation (ubiquitylation) > ubiquitin-ligase E3 activities > RING-domain E3 ligase activities > RING-v-class E3 ligase (12); Protein homeostasis > ubiquitin-proteasome system > ubiquitin-fold protein conjugation > ubiquitin conjugation (ubiquitylation) > ubiquitin-ligase E3 activities > RING-domain E3 ligase activities > E3 ubiquitin ligase (SINA) (6); Protein homeostasis > ubiquitin-proteasome system > ubiquitin-fold protein conjugation > ubiquitin conjugation (ubiquitylation) > ubiquitin-ligase E3 activities > RING-domain E3 ligase activities > E3 ubiquitin ligase (DA2) (1); Protein homeostasis > ubiquitin-proteasome system > ubiquitin-fold protein conjugation > ubiquitin conjugation (ubiquitylation) > ubiquitin-ligase E3 activities > RING-domain E3 ligase activities > E3 ubiquitin ligase (PIR) (3); Protein homeostasis > ubiquitin-proteasome system > ubiquitin-fold protein conjugation > ubiquitin conjugation (ubiquitylation) > ubiquitin-ligase E3 activities > RING-domain E3 ligase activities > E3 ubiquitin ligase (FLY) (1); Protein homeostasis > ubiquitin-proteasome system > ubiquitin-fold protein conjugation > ubiquitin conjugation (ubiquitylation) > ubiquitin-ligase E3 activities > RING-domain E3 ligase activities > E3 ubiquitin ligase (SNIPER) (1)
